Brassinosteroid biosynthesis in Tetrabaena socialis

Class: Plant hormone biosynthesis. Proteins placed by automatic annotation (unreviewed entries).

Member: 3-oxo-5alpha-steroid 4-dehydrogenase (NADP(+)) (EC 1.3.1.22). Genes: TSOC_000262 (A0A2J8AJQ0)
  a 3-oxo-5alpha-steroid + NADP(+) = a 3-oxo-Delta(4)-steroid + NADPH + H(+) [RHEA:54384]
